Valine, leucine, and isoleucine metabolism in Enhydrobacter aerosaccus ATCC 27094
Subsystem of AGORA2 Enhydrobacter aerosaccus ATCC 27094, a genome-scale metabolic model of Enhydrobacter aerosaccus ATCC 27094, version 2.01. It holds 34 reactions and 74 genes.

- (R)-2,3-Dihydroxy-3-methylpentanoate + NADP+ ⇌ (R)-3-Hydroxy-3-methyl-2-oxopentanoate + H+ + NADPH in the cytosol. (R)-2,3-Dihydroxy-3-methylpentanoate:NADP+ oxidoreductase (EC 1.1.1.86), encoded by Enhydrobacter_aerosaccus_ATCC_27094__.RAST.CDS.5533.
- (S)-2-Aceto-2-hydroxybutanoate ⇌ (R)-3-Hydroxy-3-methyl-2-oxopentanoate in the cytosol. (S)-2-Aceto-2-hydroxybutanoate isomerase (EC 1.1.1.86, 5.4.99.3), encoded by Enhydrobacter_aerosaccus_ATCC_27094__.RAST.CDS.5533.
- (S)-3-Hydroxyisobutyryl-CoA + H2O → 3-hydroxy-2-methylpropanoate + CoA + H+ in the cytosol. 3-hydroxyisobutyryl-CoA hydrolase (EC 3.1.2.4), encoded by Enhydrobacter_aerosaccus_ATCC_27094__.RAST.CDS.5082.
- 3-hydroxy-2-methylpropanoate + NAD+ → 2-methyl-3-oxopropanoate + H+ + NADH in the cytosol. 3 hydroxyisobutyrate dehydrogenase (EC 1.1.1.31), encoded by (Enhydrobacter_aerosaccus_ATCC_27094__.RAST.CDS.5081 or Enhydrobacter_aerosaccus_ATCC_27094__.RAST.CDS.5420) or (Enhydrobacter_aerosaccus_ATCC_27094__.RAST.CDS.5472 or Enhydrobacter_aerosaccus_ATCC_27094__.RAST.CDS.4471 or Enhydrobacter_aerosaccus_ATCC_27094__.RAST.CDS.4465 or Enhydrobacter_aerosaccus_ATCC_27094__.RAST.CDS.88 or Enhydrobacter_aerosaccus_ATCC_27094__.RAST.CDS.3883 or Enhydrobacter_aerosaccus_ATCC_27094__.RAST.CDS.2330).
- 2-methyl-3-oxopropanoate + CoA + NAD+ → CO2 + NADH + Propanoyl-CoA in the cytosol. methylmalonate-semialdehyde dehydrogenase (EC 1.2.1.27), encoded by Enhydrobacter_aerosaccus_ATCC_27094__.RAST.CDS.2074.
- 2 isobutyryl-CoA(4-) + O2 → 2 2-Methylprop-2-enoyl-CoA + 2 H2O in the cytosol. acyl-CoA dehydrogenase (Isobutiryl-CoA) (EC 1.3.8.1), encoded by Enhydrobacter_aerosaccus_ATCC_27094__.RAST.CDS.2053 or Enhydrobacter_aerosaccus_ATCC_27094__.RAST.CDS.835 or Enhydrobacter_aerosaccus_ATCC_27094__.RAST.CDS.5214 or Enhydrobacter_aerosaccus_ATCC_27094__.RAST.CDS.716 or Enhydrobacter_aerosaccus_ATCC_27094__.RAST.CDS.3716 or Enhydrobacter_aerosaccus_ATCC_27094__.RAST.CDS.5492 or Enhydrobacter_aerosaccus_ATCC_27094__.RAST.CDS.988 or Enhydrobacter_aerosaccus_ATCC_27094__.RAST.CDS.3799 or Enhydrobacter_aerosaccus_ATCC_27094__.RAST.CDS.6512 or Enhydrobacter_aerosaccus_ATCC_27094__.RAST.CDS.5628 or Enhydrobacter_aerosaccus_ATCC_27094__.RAST.CDS.2194 or Enhydrobacter_aerosaccus_ATCC_27094__.RAST.CDS.4242 or Enhydrobacter_aerosaccus_ATCC_27094__.RAST.CDS.6518 or Enhydrobacter_aerosaccus_ATCC_27094__.RAST.CDS.3759 or Enhydrobacter_aerosaccus_ATCC_27094__.RAST.CDS.717 or Enhydrobacter_aerosaccus_ATCC_27094__.RAST.CDS.46 or Enhydrobacter_aerosaccus_ATCC_27094__.RAST.CDS.4469.
- FAD + isobutyryl-CoA(4-) ⇌ 2-Methylprop-2-enoyl-CoA + FADH2 in the cytosol. 2-Methylpropanoyl-coa[c]:(acceptor) 2,3-oxidoreductase (EC 1.3.8.1, 1.3.8.7, 1.3.99.12), encoded by Enhydrobacter_aerosaccus_ATCC_27094__.RAST.CDS.5083 or Enhydrobacter_aerosaccus_ATCC_27094__.RAST.CDS.1575.
- (R)-2,3-Dihydroxy-3-methylbutanoate → 3-methyl-2-oxobutanoate + H2O in the cytosol. dihydroxy-acid dehydratase (2,3-dihydroxy-3-methylbutanoate) (EC 4.2.1.9), encoded by Enhydrobacter_aerosaccus_ATCC_27094__.RAST.CDS.6007 or Enhydrobacter_aerosaccus_ATCC_27094__.RAST.CDS.5788 or Enhydrobacter_aerosaccus_ATCC_27094__.RAST.CDS.3561 or Enhydrobacter_aerosaccus_ATCC_27094__.RAST.CDS.657 or Enhydrobacter_aerosaccus_ATCC_27094__.RAST.CDS.4909.
- 3-Carboxy-3-hydroxy-4-methylpentanoate + CoA + H+ ⇌ 3-methyl-2-oxobutanoate + Acetyl-CoA + H2O in the cytosol. 3-methyl-2-oxobutanoate synthase (EC 2.3.3.13, 4.1.3.12), encoded by Enhydrobacter_aerosaccus_ATCC_27094__.RAST.CDS.1294.
- 2-Oxoglutarate + L-valine ⇌ 3-methyl-2-oxobutanoate + L-glutamate in the cytosol. Valine Transaminase (EC 2.6.1.42, 2.6.1.6), encoded by Enhydrobacter_aerosaccus_ATCC_27094__.RAST.CDS.2752 or Enhydrobacter_aerosaccus_ATCC_27094__.RAST.CDS.2767 or Enhydrobacter_aerosaccus_ATCC_27094__.RAST.CDS.5638 or Enhydrobacter_aerosaccus_ATCC_27094__.RAST.CDS.4248.
- Pyruvate + L-valine ⇌ 3-methyl-2-oxobutanoate + L-alanine in the cytosol. Valine-pyruvate aminotransferase, reversible (EC 2.6.1.66), encoded by Enhydrobacter_aerosaccus_ATCC_27094__.RAST.CDS.944 or Enhydrobacter_aerosaccus_ATCC_27094__.RAST.CDS.5218.
- 2-Oxoglutarate + L-isoleucine ⇌ 3-methyl-2-oxopentanoate + L-glutamate in the cytosol. Isoleucine Transaminase (EC 2.6.1.42), encoded by Enhydrobacter_aerosaccus_ATCC_27094__.RAST.CDS.2767 or Enhydrobacter_aerosaccus_ATCC_27094__.RAST.CDS.2752 or Enhydrobacter_aerosaccus_ATCC_27094__.RAST.CDS.5638 or Enhydrobacter_aerosaccus_ATCC_27094__.RAST.CDS.4248.
- 3-methyl-2-oxopentanoate + CoA + NAD+ → 2-methylbutanoyl-CoA(4-) + CO2 + NADH in the cytosol. 2-oxoisovalerate dehydrogenase (acylating; 3-methyl-2-oxopentanoate) (EC 1.2.1.25), no gene assigned.
- 2-methylbutanoyl-CoA(4-) + FAD ⇌ 2-methylcrotonoyl-CoA(4-) + FADH2 in the cytosol. (S)-2-methylbutanoyl-coa[c]:acceptor 2,3-oxidoreductase (EC 1.3.8.1, 1.3.8.7, 1.3.99.12), encoded by Enhydrobacter_aerosaccus_ATCC_27094__.RAST.CDS.5083 or Enhydrobacter_aerosaccus_ATCC_27094__.RAST.CDS.1575.
- 2 2-methylbutanoyl-CoA(4-) + O2 → 2 2-methylcrotonoyl-CoA(4-) + 2 H2O in the cytosol. (S)-2-methylbutanoyl-CoA:oxygen 2,3-oxidoreductase (EC 1.3.8.1), encoded by (Enhydrobacter_aerosaccus_ATCC_27094__.RAST.CDS.3705 or Enhydrobacter_aerosaccus_ATCC_27094__.RAST.CDS.144) or (Enhydrobacter_aerosaccus_ATCC_27094__.RAST.CDS.5492 or Enhydrobacter_aerosaccus_ATCC_27094__.RAST.CDS.988 or Enhydrobacter_aerosaccus_ATCC_27094__.RAST.CDS.5628 or Enhydrobacter_aerosaccus_ATCC_27094__.RAST.CDS.2194 or Enhydrobacter_aerosaccus_ATCC_27094__.RAST.CDS.6512 or Enhydrobacter_aerosaccus_ATCC_27094__.RAST.CDS.3799 or Enhydrobacter_aerosaccus_ATCC_27094__.RAST.CDS.835 or Enhydrobacter_aerosaccus_ATCC_27094__.RAST.CDS.2053 or Enhydrobacter_aerosaccus_ATCC_27094__.RAST.CDS.3716 or Enhydrobacter_aerosaccus_ATCC_27094__.RAST.CDS.716 or Enhydrobacter_aerosaccus_ATCC_27094__.RAST.CDS.5214 or Enhydrobacter_aerosaccus_ATCC_27094__.RAST.CDS.3759 or Enhydrobacter_aerosaccus_ATCC_27094__.RAST.CDS.717 or Enhydrobacter_aerosaccus_ATCC_27094__.RAST.CDS.46 or Enhydrobacter_aerosaccus_ATCC_27094__.RAST.CDS.4469 or Enhydrobacter_aerosaccus_ATCC_27094__.RAST.CDS.4242 or Enhydrobacter_aerosaccus_ATCC_27094__.RAST.CDS.6518).
- 2-Oxoglutarate + L-leucine ⇌ 4-methyl-2-oxopentanoate + L-glutamate in the cytosol. Leucine Transaminase (EC 2.6.1.42, 2.6.1.6, 2.6.1.67), encoded by Enhydrobacter_aerosaccus_ATCC_27094__.RAST.CDS.2767 or Enhydrobacter_aerosaccus_ATCC_27094__.RAST.CDS.2752 or Enhydrobacter_aerosaccus_ATCC_27094__.RAST.CDS.4248 or Enhydrobacter_aerosaccus_ATCC_27094__.RAST.CDS.5638.
- 4-methyl-2-oxopentanoate + CoA + NAD+ ⇌ CO2 + Isovaleryl-CoA + NADH in the cytosol. 2-oxoisovalerate dehydrogenase (acylating; 4-methyl-2-oxopentaoate) (EC 1.2.1.25), no gene assigned.
- FAD + Isovaleryl-CoA ⇌ 3-methylbut-2-enoyl-CoA(4-) + FADH2 in the cytosol. 3-Methylbutanoyl-CoA:(acceptor) 2,3-oxidoreductase (EC 1.3.8.4), encoded by Enhydrobacter_aerosaccus_ATCC_27094__.RAST.CDS.327 or Enhydrobacter_aerosaccus_ATCC_27094__.RAST.CDS.3759 or Enhydrobacter_aerosaccus_ATCC_27094__.RAST.CDS.4137.
- 3-methylbut-2-enoyl-CoA(4-) + ATP + Bicarbonate → trans-3-methylglutaconyl-CoA(5-) + ADP + H+ + phosphate in the cytosol. Methylcrotonyl-CoA carboxylase ireversible (EC 6.4.1.4), encoded by (Enhydrobacter_aerosaccus_ATCC_27094__.RAST.CDS.4246 or Enhydrobacter_aerosaccus_ATCC_27094__.RAST.CDS.6333) or ((Enhydrobacter_aerosaccus_ATCC_27094__.RAST.CDS.6337 or Enhydrobacter_aerosaccus_ATCC_27094__.RAST.CDS.4244) and unknown gene).
- Hydroxymethylglutaryl-CoA ⇌ trans-3-methylglutaconyl-CoA(5-) + H2O in the cytosol. (S)-3-Hydroxy-3-methylglutaryl-CoA hydro-lyase (EC 4.2.1.18), encoded by Enhydrobacter_aerosaccus_ATCC_27094__.RAST.CDS.1869.
- (R)-2,3-Dihydroxy-3-methylpentanoate → 3-methyl-2-oxopentanoate + H2O in the cytosol. Dihydroxy-acid dehydratase (2,3-dihydroxy-3-methylpentanoate) (EC 4.2.1.9), encoded by Enhydrobacter_aerosaccus_ATCC_27094__.RAST.CDS.4909 or Enhydrobacter_aerosaccus_ATCC_27094__.RAST.CDS.6007 or Enhydrobacter_aerosaccus_ATCC_27094__.RAST.CDS.5788 or Enhydrobacter_aerosaccus_ATCC_27094__.RAST.CDS.3561 or Enhydrobacter_aerosaccus_ATCC_27094__.RAST.CDS.657.
- 3-Carboxy-2-hydroxy-4-methylpentanoate + NAD+ ⇌ 3-Carboxy-4-methyl-2-oxopentanoate + H+ + NADH in the cytosol. 3-isopropylmalate dehydrogenase (EC 1.1.1.85), encoded by Enhydrobacter_aerosaccus_ATCC_27094__.RAST.CDS.357.
- 3-Carboxy-2-hydroxy-4-methylpentanoate ⇌ 2-Isopropylmaleate + H2O in the cytosol. 3-isopropylmalate dehydratase (EC 4.2.1.33), encoded by (Enhydrobacter_aerosaccus_ATCC_27094__.RAST.CDS.5764 or Enhydrobacter_aerosaccus_ATCC_27094__.RAST.CDS.358 or Enhydrobacter_aerosaccus_ATCC_27094__.RAST.CDS.4341) or (Enhydrobacter_aerosaccus_ATCC_27094__.RAST.CDS.361 or Enhydrobacter_aerosaccus_ATCC_27094__.RAST.CDS.5763 or Enhydrobacter_aerosaccus_ATCC_27094__.RAST.CDS.4342) or ((Enhydrobacter_aerosaccus_ATCC_27094__.RAST.CDS.361 or Enhydrobacter_aerosaccus_ATCC_27094__.RAST.CDS.5763 or Enhydrobacter_aerosaccus_ATCC_27094__.RAST.CDS.4342) and (Enhydrobacter_aerosaccus_ATCC_27094__.RAST.CDS.5764 or Enhydrobacter_aerosaccus_ATCC_27094__.RAST.CDS.358 or Enhydrobacter_aerosaccus_ATCC_27094__.RAST.CDS.4341)).
- 2-Isopropylmaleate + H2O ⇌ 3-Carboxy-3-hydroxy-4-methylpentanoate in the cytosol. 2-isopropylmalate hydratase (EC 4.2.1.33), encoded by (Enhydrobacter_aerosaccus_ATCC_27094__.RAST.CDS.4341 or Enhydrobacter_aerosaccus_ATCC_27094__.RAST.CDS.358 or Enhydrobacter_aerosaccus_ATCC_27094__.RAST.CDS.5764) or (Enhydrobacter_aerosaccus_ATCC_27094__.RAST.CDS.5763 or Enhydrobacter_aerosaccus_ATCC_27094__.RAST.CDS.4342 or Enhydrobacter_aerosaccus_ATCC_27094__.RAST.CDS.361) or ((Enhydrobacter_aerosaccus_ATCC_27094__.RAST.CDS.5763 or Enhydrobacter_aerosaccus_ATCC_27094__.RAST.CDS.4342 or Enhydrobacter_aerosaccus_ATCC_27094__.RAST.CDS.361) and (Enhydrobacter_aerosaccus_ATCC_27094__.RAST.CDS.4341 or Enhydrobacter_aerosaccus_ATCC_27094__.RAST.CDS.358 or Enhydrobacter_aerosaccus_ATCC_27094__.RAST.CDS.5764)).
- (R)-2,3-Dihydroxy-3-methylbutanoate + NADP+ ⇌ (S)-2-Acetolactate + H+ + NADPH in the cytosol. ketol-acid reductoisomerase (2,3-dihydroxy-3-methylbutanoate) (EC 1.1.1.86), encoded by Enhydrobacter_aerosaccus_ATCC_27094__.RAST.CDS.5533.
- (S)-2-Acetolactate + Thiamine diphosphate ⇌ Hydroxy ethyl Thiamin diphosphate + Pyruvate in the cytosol. 2-Acetolactate pyruvate-lyase (carboxylating) (EC 2.2.1.6), encoded by Enhydrobacter_aerosaccus_ATCC_27094__.RAST.CDS.5531 and (Enhydrobacter_aerosaccus_ATCC_27094__.RAST.CDS.4445 or Enhydrobacter_aerosaccus_ATCC_27094__.RAST.CDS.5530).
- 2-Oxobutanoate + Hydroxy ethyl Thiamin diphosphate ⇌ (S)-2-Aceto-2-hydroxybutanoate + Thiamine diphosphate in the cytosol. (S)-2-Aceto-2-hydroxybutanoate pyruvate-lyase (carboxylating) (EC 2.2.1.6), encoded by Enhydrobacter_aerosaccus_ATCC_27094__.RAST.CDS.5531 and (Enhydrobacter_aerosaccus_ATCC_27094__.RAST.CDS.5530 or Enhydrobacter_aerosaccus_ATCC_27094__.RAST.CDS.4445).
- H+ + Pyruvate + Thiamine diphosphate → CO2 + Hydroxy ethyl Thiamin diphosphate in the cytosol. pyruvatethiamin diphosphate acetaldehydetransferase (EC 2.2.1.6), encoded by Enhydrobacter_aerosaccus_ATCC_27094__.RAST.CDS.1102 or ((Enhydrobacter_aerosaccus_ATCC_27094__.RAST.CDS.5530 or Enhydrobacter_aerosaccus_ATCC_27094__.RAST.CDS.4445) and Enhydrobacter_aerosaccus_ATCC_27094__.RAST.CDS.5531) or Enhydrobacter_aerosaccus_ATCC_27094__.RAST.CDS.6199 or (Enhydrobacter_aerosaccus_ATCC_27094__.RAST.CDS.4851 and Enhydrobacter_aerosaccus_ATCC_27094__.RAST.CDS.4852).
- S-Acetyldihydrolipoamide + Thiamine diphosphate → Hydroxy ethyl Thiamin diphosphate + lipoamide in the cytosol. Lipoamide synthase (EC 1.2.4.1), encoded by Enhydrobacter_aerosaccus_ATCC_27094__.RAST.CDS.6199 or (Enhydrobacter_aerosaccus_ATCC_27094__.RAST.CDS.4852 and Enhydrobacter_aerosaccus_ATCC_27094__.RAST.CDS.4851).
- (S)-2-Acetolactate ⇌ 2-Oxo-3-hydroxyisovalerate in the cytosol. (S)-2-Acetolactate isomerase (EC 5.4.99.3, 1.1.1.86), encoded by Enhydrobacter_aerosaccus_ATCC_27094__.RAST.CDS.5533.
- (R)-2,3-Dihydroxy-3-methylbutanoate + NADP+ ⇌ 2-Oxo-3-hydroxyisovalerate + H+ + NADPH in the cytosol. ketol-acid reductoisomerase (2,3-dihydroxy-3-methylbutanoate) (EC 1.1.1.86), encoded by Enhydrobacter_aerosaccus_ATCC_27094__.RAST.CDS.5533.
- 2-methylacetoacetyl-CoA(4-) + CoA → Acetyl-CoA + Propanoyl-CoA in the cytosol. 2-Methylacetyl-CoA thiolase (EC 2.3.1.16), encoded by Enhydrobacter_aerosaccus_ATCC_27094__.RAST.CDS.1203 or Enhydrobacter_aerosaccus_ATCC_27094__.RAST.CDS.1276 or Enhydrobacter_aerosaccus_ATCC_27094__.RAST.CDS.3891 or Enhydrobacter_aerosaccus_ATCC_27094__.RAST.CDS.3754 or Enhydrobacter_aerosaccus_ATCC_27094__.RAST.CDS.90 or Enhydrobacter_aerosaccus_ATCC_27094__.RAST.CDS.5553 or Enhydrobacter_aerosaccus_ATCC_27094__.RAST.CDS.4470.
- CoA + 3-oxopropanoate + NAD+ → Acetyl-CoA + CO2 + NADH in the cytosol. methylmalonate-semialdehyde dehydrogenase (malonic semialdehyde) (EC 1.2.1.27), encoded by Enhydrobacter_aerosaccus_ATCC_27094__.RAST.CDS.2074.
- Acetoacetate + Succinyl-CoA → Acetoacetyl-CoA + Succinate in the cytosol. 3-oxoacid CoA-transferase (Succinyl-CoA: acetoacetate) (EC 2.8.3.5), encoded by Enhydrobacter_aerosaccus_ATCC_27094__.RAST.CDS.2970 or Enhydrobacter_aerosaccus_ATCC_27094__.RAST.CDS.2969.

Genes: Enhydrobacter_aerosaccus_ATCC_27094__.RAST.CDS.5533, Enhydrobacter_aerosaccus_ATCC_27094__.RAST.CDS.5083, Enhydrobacter_aerosaccus_ATCC_27094__.RAST.CDS.1575, Enhydrobacter_aerosaccus_ATCC_27094__.RAST.CDS.5082, Enhydrobacter_aerosaccus_ATCC_27094__.RAST.CDS.1294, Enhydrobacter_aerosaccus_ATCC_27094__.RAST.CDS.5531, Enhydrobacter_aerosaccus_ATCC_27094__.RAST.CDS.5530, Enhydrobacter_aerosaccus_ATCC_27094__.RAST.CDS.4445, Enhydrobacter_aerosaccus_ATCC_27094__.RAST.CDS.1102, Enhydrobacter_aerosaccus_ATCC_27094__.RAST.CDS.6199, Enhydrobacter_aerosaccus_ATCC_27094__.RAST.CDS.4851, Enhydrobacter_aerosaccus_ATCC_27094__.RAST.CDS.4852, Enhydrobacter_aerosaccus_ATCC_27094__.RAST.CDS.3705, Enhydrobacter_aerosaccus_ATCC_27094__.RAST.CDS.144, Enhydrobacter_aerosaccus_ATCC_27094__.RAST.CDS.5492, Enhydrobacter_aerosaccus_ATCC_27094__.RAST.CDS.988, Enhydrobacter_aerosaccus_ATCC_27094__.RAST.CDS.5628, Enhydrobacter_aerosaccus_ATCC_27094__.RAST.CDS.2194, Enhydrobacter_aerosaccus_ATCC_27094__.RAST.CDS.6512, Enhydrobacter_aerosaccus_ATCC_27094__.RAST.CDS.3799, Enhydrobacter_aerosaccus_ATCC_27094__.RAST.CDS.835, Enhydrobacter_aerosaccus_ATCC_27094__.RAST.CDS.2053, Enhydrobacter_aerosaccus_ATCC_27094__.RAST.CDS.3716, Enhydrobacter_aerosaccus_ATCC_27094__.RAST.CDS.716, Enhydrobacter_aerosaccus_ATCC_27094__.RAST.CDS.5214, Enhydrobacter_aerosaccus_ATCC_27094__.RAST.CDS.3759, Enhydrobacter_aerosaccus_ATCC_27094__.RAST.CDS.717, Enhydrobacter_aerosaccus_ATCC_27094__.RAST.CDS.46, Enhydrobacter_aerosaccus_ATCC_27094__.RAST.CDS.4469, Enhydrobacter_aerosaccus_ATCC_27094__.RAST.CDS.4242, Enhydrobacter_aerosaccus_ATCC_27094__.RAST.CDS.6518, Enhydrobacter_aerosaccus_ATCC_27094__.RAST.CDS.327, Enhydrobacter_aerosaccus_ATCC_27094__.RAST.CDS.4137, Enhydrobacter_aerosaccus_ATCC_27094__.RAST.CDS.6007, Enhydrobacter_aerosaccus_ATCC_27094__.RAST.CDS.5788, Enhydrobacter_aerosaccus_ATCC_27094__.RAST.CDS.3561, Enhydrobacter_aerosaccus_ATCC_27094__.RAST.CDS.657, Enhydrobacter_aerosaccus_ATCC_27094__.RAST.CDS.4909, Enhydrobacter_aerosaccus_ATCC_27094__.RAST.CDS.5081, Enhydrobacter_aerosaccus_ATCC_27094__.RAST.CDS.5420, Enhydrobacter_aerosaccus_ATCC_27094__.RAST.CDS.5472, Enhydrobacter_aerosaccus_ATCC_27094__.RAST.CDS.4471, Enhydrobacter_aerosaccus_ATCC_27094__.RAST.CDS.4465, Enhydrobacter_aerosaccus_ATCC_27094__.RAST.CDS.88, Enhydrobacter_aerosaccus_ATCC_27094__.RAST.CDS.3883, Enhydrobacter_aerosaccus_ATCC_27094__.RAST.CDS.2330, Enhydrobacter_aerosaccus_ATCC_27094__.RAST.CDS.2767, Enhydrobacter_aerosaccus_ATCC_27094__.RAST.CDS.2752, Enhydrobacter_aerosaccus_ATCC_27094__.RAST.CDS.5638, Enhydrobacter_aerosaccus_ATCC_27094__.RAST.CDS.4248, Enhydrobacter_aerosaccus_ATCC_27094__.RAST.CDS.357, Enhydrobacter_aerosaccus_ATCC_27094__.RAST.CDS.5764, Enhydrobacter_aerosaccus_ATCC_27094__.RAST.CDS.358, Enhydrobacter_aerosaccus_ATCC_27094__.RAST.CDS.4341, Enhydrobacter_aerosaccus_ATCC_27094__.RAST.CDS.361, Enhydrobacter_aerosaccus_ATCC_27094__.RAST.CDS.5763, Enhydrobacter_aerosaccus_ATCC_27094__.RAST.CDS.4342, Enhydrobacter_aerosaccus_ATCC_27094__.RAST.CDS.1203, Enhydrobacter_aerosaccus_ATCC_27094__.RAST.CDS.1276, Enhydrobacter_aerosaccus_ATCC_27094__.RAST.CDS.3891, Enhydrobacter_aerosaccus_ATCC_27094__.RAST.CDS.3754, Enhydrobacter_aerosaccus_ATCC_27094__.RAST.CDS.90, Enhydrobacter_aerosaccus_ATCC_27094__.RAST.CDS.5553, Enhydrobacter_aerosaccus_ATCC_27094__.RAST.CDS.4470, Enhydrobacter_aerosaccus_ATCC_27094__.RAST.CDS.4246, Enhydrobacter_aerosaccus_ATCC_27094__.RAST.CDS.6333, Enhydrobacter_aerosaccus_ATCC_27094__.RAST.CDS.6337, Enhydrobacter_aerosaccus_ATCC_27094__.RAST.CDS.4244, Enhydrobacter_aerosaccus_ATCC_27094__.RAST.CDS.1869, Enhydrobacter_aerosaccus_ATCC_27094__.RAST.CDS.2074, Enhydrobacter_aerosaccus_ATCC_27094__.RAST.CDS.2970, Enhydrobacter_aerosaccus_ATCC_27094__.RAST.CDS.2969, Enhydrobacter_aerosaccus_ATCC_27094__.RAST.CDS.944, Enhydrobacter_aerosaccus_ATCC_27094__.RAST.CDS.5218